# POU3F1
Organism: Homo sapiens
Evidence: text mining, prediction, high-throughput screens or automatic expansion of pathway diagrams; not curated as such by hand
Identifier: Q03052
Protein name: POU domain, class 3, transcription factor 1

Text-mined or predicted regulation:
POU3F1 (POU domain, class 3, transcription factor 1) induces transcription of POU3F1 [ExTRI; PMID 7690239, 8985119, 9032292, 9742157]
E2F4 (Transcription factor E2F4) regulates transcription of POU3F1 [PAZAR, DoRothEA confidence D; PMID 21247883]
STAT1 (Signal transducer and activator of transcription 1-alpha/beta) induces transcription of POU3F1 [ExTRI, PAZAR, DoRothEA confidence D; PMID 20687925]
TAL1 (T-cell acute lymphocytic leukemia protein 1) regulates transcription of POU3F1 [PAZAR, DoRothEA confidence D; PMID 21795385]
Transcription factors without a cited paper, each regulates transcription of POU3F1: CEBPA, SOX2 [ARACNe-GTEx, PAZAR, DoRothEA confidence D]; CTCF, EGR1, ESR1, FOS, FOXA1, GATA3, HNF4A, MITF, PRDM14, TFAP2C, ZNF263 [PAZAR, DoRothEA confidence D]; MBD2 [ReMap, DoRothEA confidence D]